Pathway: Salmonella infection - Pantherophis guttatus (corn snake)
KEGG pathway pgut05132
Organism: Pantherophis guttatus (corn snake) (Eukaryotes > Animals > Reptiles > Squamata)
Projected from a reference pathway through KEGG orthologs, so not all of it need apply to this organism.
Class: Human Diseases > Infectious disease: bacterial

Interactions and regulation (reference wiring, genes placed by orthology):
- RAB7A/RAB7B/117675515 [RAB7A] binds RILP.
- RILP binds the complex of DYNC1H1 group (DYNC1H1, DYNC2H1, DYNC1I1, DYNC1I2, DYNC1LI2, DYNC1LI1, DYNC2LI1, DYNLL2, DYNLL1, DYNLRB1, DYNLRB2, DYNLT3, DYNLT1, 117656091 [DYNC1LI]) + DCTN1 group (DCTN1, DCTN2, DCTN3, DCTN4, DCTN5, DCTN6, ACTR1B, ACTR1A, ACTR10).
- The complex of DYNC1H1 group + DCTN1 group binds the complex of TUBA1B group (TUBA1B, 117655924 [TUBA], 117655946 [TUBA], 117658745 [TUBA], 117662868 [TUBA], 117662869 [TUBA], 117663731 [TUBA], 117675282 [TUBA], 117675283 [TUBA], 117678417 [TUBA]) + TUBB group (TUBB, TUBB6, TUBB1, TUBB4A, TUBB4B, 117672433 [TUBB], 117672434 [TUBB]).
- RAB7A/RAB7B/117675515 [RAB7A] binds RUFY4/FYCO1/117656125 [FYCO1].
- RUFY4/FYCO1/117656125 [FYCO1] binds KIF5B group (KIF5B, KIF5A, KIF5C, KLC2, KLC1, KLC4, KLC3).
- KIF5B group binds the complex of TUBA1B group + TUBB group.
- ARL8A/ARL8B binds PLEKHM2.
- PLEKHM2 activates KIF5B group.
- The complex of EXOC7 + EXOC2 + EXOC5 binds EXOC4.
- PLEKHM2 inhibits RAB9A/RAB9B.
- RAB9A/RAB9B indirectly activates M6PR.
- RAB9A/RAB9B binds GCC2.
- GCC2 binds STX10.
- PFN1 group (PFN1, PFN4, PFN3, PFN2) indirectly activates ACTG1/ACTB.
- FLNA indirectly activates ACTG1/ACTB.
- The complex of ANXA2 + S100A10 binds AHNAK/AHNAK2.
- AHNAK/AHNAK2 binds ACTG1/ACTB.
- RALA activates the complex of EXOC2 + EXOC4 + EXOC5.
- ARHGEF26 activates RHOG/117679629 [RHOG].
- RHOG/117679629 [RHOG] activates ELMO2.
- CDC42 indirectly activates NOD1/132710190 [NOD1] and PAK1/PAK3/117679842 [PAK1].
- PAK1/PAK3/117679842 [PAK1] activates MYO6 and RAF1 by phosphorylation.
- MYO6 indirectly activates PIK3CD group (PIK3CD, PIK3CA, PIK3CB, PIK3CG, PIK3C2B, PIK3C2A, 117676805 [PIK3CA_B_D]).
- PIK3CD group is linked to CYTH4 group (CYTH4, CYTH1, CYTH2, CYTH3) via Phosphatidylinositol-3,4,5-trisphosphate.
- PIK3CD group is linked to SNX33/SNX9/SNX18 via 1-Phosphatidyl-1D-myo-inositol 3,4-bisphosphate.
- SNX33/SNX9/SNX18 indirectly activates WASL and DNM2.
- CYTH4 group activates ARF6/117677728 [ARF6].
- ARF6/117677728 [ARF6] activates ARF1.
- ARF1 activates the complex of WASF3/117676000 [WASF3] + ABI1 + BRK1 + NCKAP1L/NCKAP1 + CYFIP2/CYFIP1.
- The complex of WASF3/117676000 [WASF3] + ABI1 + BRK1 + NCKAP1L/NCKAP1 + CYFIP2/CYFIP1 activates ACTR2 group (ACTR2, ACTR3B, ACTR3, ARPC5L, ARPC5, ARPC4, ARPC3, ARPC1B, ARPC1A, ARPC2).
- ACTR2 group activates ACTG1/ACTB.
- RAF1 activates MAP2K1/MAP2K2 by phosphorylation.
- MAP2K1/MAP2K2 activates MAPK3/MAPK1 by phosphorylation.
- MAPK3/MAPK1 activates FOS/JUN.
- FOS/JUN induces expression of TNF, 117658770 [IL1B]/117673364 [IL1B]/117677036 [IL1B], IL6 and 117665048 [IL8].
- NOD1/132710190 [NOD1] activates RIPK2/117670372 [RIPK2].
- RIPK2/117670372 [RIPK2] indirectly activates the complex of NFKB1 + RELA.
- The complex of NFKB1 + RELA induces expression of TNF, 117658770 [IL1B]/117673364 [IL1B]/117677036 [IL1B], IL6 and 117665048 [IL8].
- RHOA/117675384 [RHOA] activates ROCK2.
- RHOA/117675384 [RHOA] indirectly activates NOD1/132710190 [NOD1].
- ROCK2 activates FHOD1 and MYL2 group (MYL2, MYL5, MYL7, MYL9, MYL10, MYL12B, MYL11) by phosphorylation.
- RAC1 indirectly activates NOD1/132710190 [NOD1] and PAK1/PAK3/117679842 [PAK1].
- RAC1 activates the complex of WASF3/117676000 [WASF3] + ABI1 + BRK1 + NCKAP1L/NCKAP1 + CYFIP2/CYFIP1.
- HSP90AA1/HSP90AB1/HSP90B1 activates RIPK2/117670372 [RIPK2].
- CSE1L activates KPNA1/KPNA3/KPNA4.
- KPNA1/KPNA3/KPNA4 activates the complex of NFKB1 + RELA.
- PKN1 indirectly inhibits the complex of NFKB1 + RELA.
- The complex of LY96 + TLR4 activates the complex of MYD88 + TIRAP.
- The complex of MYD88 + TIRAP activates IRAK1/IRAK4/132712366 [IRAK4].
- IRAK1/IRAK4/132712366 [IRAK4] activates TRAF6.
- TRAF6 activates the complex of MAP3K7 + TAB1/TAB2/TAB3.
- The complex of MAP3K7 + TAB1/TAB2/TAB3 activates the complex of IKBKB + CHUK/117667309 [IKBKA] + IKBKG, MAP2K3/MAP2K6 and MAP2K4/MAP2K7 by phosphorylation.
- The complex of IKBKB + CHUK/117667309 [IKBKA] + IKBKG phosphorylates NFKBIA/132711479 [NFKBIA] and RPS3.
- NFKBIA/132711479 [NFKBIA] dissociates from the complex of NFKB1 + RELA.
- RPS3 activates the complex of NFKB1 + RELA.
- MAP2K4/MAP2K7 activates MAPK9 group (MAPK9, MAPK8, MAPK10, 132710426 [JNK]) by phosphorylation.
- MAPK9 group activates FOS/JUN by phosphorylation.
- MAP2K3/MAP2K6 activates MAPK3/MAPK1 and MAPK13 group (MAPK13, MAPK14, MAPK12, MAPK11) by phosphorylation.
- MAPK13 group activates FOS/JUN.
- The complex of TLR2/117671348 [TLR2] + 117657200 [TLR6]/117658979 [TLR6]/132712638 [TLR6] activates the complex of MYD88 + TIRAP.
- The complex of MYD88 + TIRAP activates IRAK1/IRAK4/132712366 [IRAK4].
- The complex of SKP1 + FBXO22 activates NFKBIA/132711479 [NFKBIA] by ubiquitination.
- TLR5/117657680 [TLR5] activates MYD88.
- MYD88 activates IRAK1/IRAK4/132712366 [IRAK4].
- HRAS activates RAF1.
- CTNNB1 activates TCF7 group (TCF7, TCF7L1, TCF7L2, LEF1).
- TCF7 group induces expression of MYC.
- TNF activates 117661876 [TNFRSF1A].
- 117661876 [TNFRSF1A] activates the complex of TRADD + TRAF2/117667903 [TRAF2] + RIPK1 + BIRC2.
- The complex of TRADD + TRAF2/117667903 [TRAF2] + RIPK1 + BIRC2 activates the complex of MAP3K7 + TAB1/TAB2/TAB3 and FADD.
- The complex of TRADD + TRAF2/117667903 [TRAF2] + RIPK1 + BIRC2 activates RIPK3 by phosphorylation.
- RIPK3 activates MLKL by phosphorylation.
- GAPDH activates the complex of TRADD + TRAF2/117667903 [TRAF2] + RIPK1 + BIRC2.
- RHOB/RHOH/117674504 [RHOB] indirectly activates AKT1/AKT3/C10H19orf47.
- AKT1/AKT3/C10H19orf47 indirectly inhibits CASP3.
- TRAF6 indirectly inhibits BCL2.
- TRAF6 indirectly activates BAK1/117669122 [BAX]/117669123 [BAX].
- TNFSF10 activates 132709896 [TNFRSF10A_B].
- 132709896 [TNFRSF10A_B] activates FADD.
- NAIP activates NLRC4.
- NLRC4 activates the complex of 117666820 [PYCARD]/117666879 [PYCARD] + 117667558 [CASP1]/117667559 [CASP1].
- The complex of 117666820 [PYCARD]/117666879 [PYCARD] + 117667558 [CASP1]/117667559 [CASP1] indirectly activates 117667558 [CASP1]/117667559 [CASP1].
- 117667558 [CASP1]/117667559 [CASP1] activates IL18 and 117658770 [IL1B]/117673364 [IL1B]/117677036 [IL1B].
- AKT1/AKT3/C10H19orf47 indirectly inhibits the complex of 117666820 [PYCARD]/117666879 [PYCARD] + 117667558 [CASP1]/117667559 [CASP1].
- RAC1 indirectly activates 117667558 [CASP1]/117667559 [CASP1].
- 117667558 [CASP1]/117667559 [CASP1] indirectly activates 117667558 [CASP1]/117667559 [CASP1].

Genes:
- GAPDH (117661795): glyceraldehyde-3-phosphate dehydrogenase [K00134; EC 1.2.1.12]
- 117676805: phosphatidylinositol 4,5-bisphosphate 3-kinase catalytic subunit alpha isoform-like isoform X1 [K00922; EC 2.7.1.153]
- PIK3CD (117678126): phosphatidylinositol 4,5-bisphosphate 3-kinase catalytic subunit delta isoform [K00922; EC 2.7.1.153]
- PIK3CA (117678169): phosphatidylinositol 4,5-bisphosphate 3-kinase catalytic subunit alpha isoform [K00922; EC 2.7.1.153]
- PIK3CB (117678406): phosphatidylinositol 4,5-bisphosphate 3-kinase catalytic subunit beta isoform [K00922; EC 2.7.1.153]
- PIK3C2B (117663906): phosphatidylinositol 4-phosphate 3-kinase C2 domain-containing subunit beta [K00923; EC 2.7.1.154]
- PIK3C2A (117665275): phosphatidylinositol 4-phosphate 3-kinase C2 domain-containing subunit alpha isoform X1 [K00923; EC 2.7.1.154]
- PIK3C2B (132708875): phosphatidylinositol 4-phosphate 3-kinase C2 domain-containing subunit beta [K00923; EC 2.7.1.154]
- 117667558: caspase-1-like isoform X1 [K01370; EC 3.4.22.36]
- 117667559: caspase-1-like [K01370; EC 3.4.22.36]
- CTNNB1 (117656113): catenin beta 1 [K02105]
- CTNNB1 (132708869): catenin beta 1 [K02105]
- 117669122: apoptosis regulator BAX-like isoform X1 [K02159]
- 117669123: apoptosis regulator BAX-like isoform X1 [K02159]
- BCL2 (117674759): apoptosis regulator Bcl-2 [K02161]
- CASP3 (117654566): caspase-3 [K02187; EC 3.4.22.56]
- FADD (117665438): FAS-associated death domain protein [K02373]
- NFKB1 (117679890): nuclear factor NF-kappa-B p105 subunit isoform X1 [K02580]
- TCF7 (117656083): transcription factor 7 isoform X1 [K02620]
- HRAS (117665176): GTPase HRas [K02833]
- RIPK1 (117672432): receptor-interacting serine/threonine-protein kinase 1 isoform X1 [K02861; EC 2.7.11.1]
- RPS3 (117656832): small subunit ribosomal protein S3e [K02985]
- SKP1 (117656074): S-phase kinase-associated protein 1 isoform X1 [K03094]
- TNF (117667868): tumor necrosis factor [K03156]
- 117661876: tumor necrosis factor receptor superfamily member 1A-like [K03158]
- TRADD (117670391): tumor necrosis factor receptor type 1-associated DEATH domain protein [K03171]
- 117667903: TNF receptor-associated factor 2-like [K03173; EC 2.3.2.27]
- TRAF2 (117676633): TNF receptor-associated factor 2 isoform X1 [K03173; EC 2.3.2.27]
- TRAF6 (117665476): TNF receptor-associated factor 6 [K03175; EC 2.3.2.27]
- TXN2 (117655773): thioredoxin, mitochondrial [K03671]
- 117661576: thioredoxin isoform X1 [K03671]
- 117662001: thioredoxin-like [K03671]
- HSP90AA1 (117665996): heat shock protein HSP 90-alpha [K04079]
- HSP90AB1 (117671840): heat shock protein HSP 90-beta [K04079]
- RAF1 (117677681): RAF proto-oncogene serine/threonine-protein kinase isoform X1 [K04366; EC 2.7.11.1]
- MAP2K1 (117676177): dual specificity mitogen-activated protein kinase kinase 1 [K04368; EC 2.7.12.2]
- MAP2K2 (117656242): dual specificity mitogen-activated protein kinase kinase 2 [K04369; EC 2.7.12.2]
- MAPK3 (117666745): mitogen-activated protein kinase 3 [K04371; EC 2.7.11.24]
- MAPK1 (117676368): mitogen-activated protein kinase 1 [K04371; EC 2.7.11.24]
- MYC (117668415): myc proto-oncogene protein [K04377]
- FOS (117665838): protein c-Fos [K04379]
- RAC1 (117678086): ras-related C3 botulinum toxin substrate 1 [K04392]
- CDC42 (117659748): cell division control protein 42 homolog isoform X1 [K04393]
- 117677061: caspase-3-like [K04397; EC 3.4.22.60]
- CASP7 (117678719): caspase-7 isoform X1 [K04397; EC 3.4.22.60]
- TAB1 (117655410): TGF-beta-activated kinase 1 and MAP3K7-binding protein 1 isoform X1 [K04403]
- TAB2 (117666352): TGF-beta-activated kinase 1 and MAP3K7-binding protein 2 [K04404]
- 117679842: serine/threonine-protein kinase PAK 1 [K04409; EC 2.7.11.1]
- PAK1 (132709822): serine\/threonine-protein kinase PAK 1 [K04409; EC 2.7.11.1]
- MAP3K7 (117660774): mitogen-activated protein kinase kinase kinase 7 isoform X1 [K04427; EC 2.7.11.25]
- MAP2K4 (117660435): dual specificity mitogen-activated protein kinase kinase 4 isoform X1 [K04430; EC 2.7.12.2]
- MAP2K7 (117658997): dual specificity mitogen-activated protein kinase kinase 7 isoform X1 [K04431; EC 2.7.12.2]
- MAP2K3 (117676778): dual specificity mitogen-activated protein kinase kinase 3 isoform X1 [K04432; EC 2.7.12.2]
- MAP2K6 (117662946): dual specificity mitogen-activated protein kinase kinase 6 isoform X1 [K04433; EC 2.7.12.2]
- FLNA (117675501): filamin-A isoform X1 [K04437]
- MAPK9 (117655531): mitogen-activated protein kinase 9 isoform X1 [K04440; EC 2.7.11.24]
- MAPK8 (117664553): mitogen-activated protein kinase 8 isoform X1 [K04440; EC 2.7.11.24]
- MAPK10 (117678928): mitogen-activated protein kinase 10 isoform X1 [K04440; EC 2.7.11.24]
- 132710426: mitogen-activated protein kinase 8 isoform X1 [K04440; EC 2.7.11.24]
- MAPK13 (117664010): mitogen-activated protein kinase 13 [K04441; EC 2.7.11.24]
- MAPK14 (117664013): mitogen-activated protein kinase 14 isoform X1 [K04441; EC 2.7.11.24]
- MAPK12 (117667650): mitogen-activated protein kinase 12 isoform X1 [K04441; EC 2.7.11.24]
- MAPK11 (117667674): mitogen-activated protein kinase 11 [K04441; EC 2.7.11.24]
- JUN (117664293): transcription factor Jun [K04448]
- AKT1 (117666051): RAC-alpha serine/threonine-protein kinase isoform X1 [K04456; EC 2.7.11.1]
- AKT3 (117671942): RAC-gamma serine\/threonine-protein kinase isoform X1 [K04456; EC 2.7.11.1]
- C10H19orf47 (117677832): RAC-beta serine\/threonine-protein kinase isoform X1 [K04456; EC 2.7.11.1]
- 117667309: inhibitor of nuclear factor kappa-B kinase subunit alpha [K04467; EC 2.7.11.10]
- CHUK (132709271): inhibitor of nuclear factor kappa-B kinase subunit alpha [K04467; EC 2.7.11.10]
- TCF7L1 (117677059): transcription factor 7-like 1 [K04490]
- TCF7L2 (117678715): transcription factor 7-like 2 isoform X1 [K04491]
- LEF1 (117679923): lymphoid enhancer-binding factor 1 isoform X1 [K04492]
- 117675384: transforming protein RhoA-like [K04513]
- RHOA (117679240): transforming protein RhoA [K04513]
- 117658770: interleukin-36 alpha-like [K04519]
- 117673364: interleukin-1 beta-like [K04519]
- 117677036: interleukin-36 receptor antagonist protein-like isoform X1 [K04519]
- DCTN1 (117670716): dynactin subunit 1 isoform X1 [K04648]
- TNFSF10 (117678186): tumor necrosis factor ligand superfamily member 10 isoform X1 [K04721]
- 132709896: tumor necrosis factor receptor superfamily member 10A/B [K04722]
- MYD88 (117654762): myeloid differentiation primary response protein MyD88 [K04729]
- IRAK1 (117675517): interleukin-1 receptor-associated kinase 1 [K04730; EC 2.7.11.1]
- IRAK4 (117660695): interleukin-1 receptor-associated kinase 4 isoform X1 [K04733; EC 2.7.11.1]
- 132712366: interleukin-1 receptor-associated kinase 4-like [K04733; EC 2.7.11.1]
- NFKBIA (117665785): NF-kappa-B inhibitor alpha [K04734]
- 132711479: NF-kappa-B inhibitor alpha-like [K04734]
- RELA (117669743): transcription factor p65 [K04735]
- LY96 (117672896): lymphocyte antigen 96 [K05400]
- TIRAP (117668199): toll-interleukin 1 receptor (TIR) domain-containing adaptor protein [K05403]
- IL6 (117655168): interleukin-6 [K05405]
- IL18 (117670239): interleukin-18-like [K05482]
- ACTG1 (117662974): actin, cytoplasmic 2 [K05692]
- ACTB (117676791): actin, cytoplasmic 1 [K05692]
- PAK3 (117675966): serine/threonine-protein kinase PAK 3 isoform X2 [K05733; EC 2.7.11.1]
- CYFIP2 (117654754): cytoplasmic FMR1 interacting protein [K05749]
- CYFIP1 (117673770): cytoplasmic FMR1 interacting protein [K05749]
- NCKAP1L (117666549): NCK-associated protein 1 [K05750]
- NCKAP1 (117672303): NCK-associated protein 1 [K05750]
- BRK1 (117679299): chromosome 3 open reading frame 10 [K05752]
- ARPC5L (117658397): actin-related protein 2/3 complex subunit 5-like protein [K05754]
- ARPC5 (117661114): actin-related protein 2/3 complex subunit 5 [K05754]
- ARPC4 (117673987): actin-related protein 2/3 complex subunit 4 [K05755]
- ARPC3 (117672148): actin-related protein 2/3 complex subunit 3 [K05756]
- ARPC1B (117676785): actin-related protein 2/3 complex subunit 1B [K05757]
- ARPC1A (117676786): actin-related protein 2/3 complex subunit 1A [K05757]
- ARPC2 (117668051): actin-related protein 2/3 complex subunit 2 [K05758]
- PFN1 (117660320): LOW QUALITY PROTEIN: profilin-1 [K05759]
- PFN4 (117667489): profilin-4 [K05759]
- PFN3 (117671421): profilin-3 [K05759]
- PFN2 (117678291): profilin-2 isoform X2 [K05759]
- PKN1 (117659257): serine/threonine-protein kinase N1 isoform X1 [K06071; EC 2.7.11.13]
- WASF3 (117661616): actin-binding protein WASF3 isoform X1 [K06083]
- 117676000: actin-binding protein WASF3-like isoform X1 [K06083]
- EXOC4 (117667451): exocyst complex component 4 [K06111]
- PTPRC (117677301): receptor-type tyrosine-protein phosphatase C isoform X1 [K06478; EC 3.1.3.48]
- 132708937: receptor-type tyrosine-protein phosphatase C-like isoform X1 [K06478; EC 3.1.3.48]
- PODXL (117673550): podocalyxin-like [K06817]
- EXOC7 (117660484): exocyst complex component 7 isoform X1 [K07195]
- IKBKB (117676049): inhibitor of nuclear factor kappa-B kinase subunit beta [K07209; EC 2.7.11.10]
- IKBKG (117675545): NF-kappa-B essential modulator isoform X1 [K07210]
- 117655924: tubulin alpha-8 chain-like [K07374]
- 117655946: tubulin alpha-8 chain [K07374]
- 117658745: LOW QUALITY PROTEIN: tubulin alpha-3 chain [K07374]
- TUBA1B (117662867): tubulin alpha-1B chain [K07374]
- 117662868: tubulin alpha-1A chain [K07374]
- 117662869: tubulin alpha-1C chain [K07374]
- 117663731: tubulin alpha-8 chain [K07374]
- 117675282: tubulin alpha-8 chain-like [K07374]
- 117675283: tubulin alpha-1D chain isoform X1 [K07374]
- 117678417: tubulin alpha-3 chain [K07374]
- TUBB (117667950): tubulin beta chain [K07375]
- 117672433: tubulin beta-2 chain [K07375]
- 117672434: tubulin beta-1 chain [K07375]
- TUBB6 (117672623): tubulin beta-6 chain [K07375]
- TUBB1 (117674887): tubulin beta-1 chain [K07375]
- TUBB4A (117675609): tubulin beta-4A chain [K07375]
- TUBB4B (117676646): tubulin beta-4B chain [K07375]
- RALA (117664094): ras-related protein Ral-A isoform X2 [K07834]
- RHOB (117674274): rho-related GTP-binding protein RhoB [K07856]
- 117674504: rho-related GTP-binding protein RhoB-like [K07856]
- RHOG (117676447): rho-related GTP-binding protein RhoG [K07863]
- 117679629: rho-related GTP-binding protein RhoG-like [K07863]
- RHOJ (117675166): rho-related GTP-binding protein RhoJ [K07864]
- RHOH (117669967): Ras homolog gene family, member H [K07873]
- RAB5A (117655132): ras-related protein Rab-5A [K07887]
- RAB5B (117662886): ras-related protein Rab-5B [K07888]
- RAB5C (117664590): ras-related protein Rab-5C [K07889]
- RAB7A (117673843): ras-related protein Rab-7a [K07897; EC 3.6.5.2]
- 117675515: ras-related protein Rab-7a-like isoform X1 [K07897; EC 3.6.5.2]
- RAB7B (117663871): ras-related protein Rab-7b [K07898]
- RAB9A (117676078): LOW QUALITY PROTEIN: ras-related protein Rab-9A [K07899]
- RAB9B (117679659): LOW QUALITY PROTEIN: ras-related protein Rab-9B [K07900]
- ARF1 (117680084): ADP-ribosylation factor 1 [K07937]
- ARF6 (117675043): ADP-ribosylation factor 6 [K07941]
- 117677728: ADP-ribosylation factor 6-like [K07941]
- ARL8A (117663758): ADP-ribosylation factor-like protein 8A [K07955]
- ARL8B (117673923): ADP-ribosylation factor-like protein 8B [K07955]
- NOD1 (117656099): nucleotide-binding oligomerization domain-containing protein 1 [K08727]
- 132710190: nucleotide-binding oligomerization domain-containing protein 1-like [K08727]
- RIPK2 (117668484): receptor-interacting serine/threonine-protein kinase 2 [K08846; EC 2.7.11.1]
- 117670372: receptor-interacting serine/threonine-protein kinase 2-like isoform X1 [K08846; EC 2.7.11.1]
- RIPK3 (117662239): receptor-interacting serine/threonine-protein kinase 3 [K08847; EC 2.7.11.1]
- MLKL (117670343): mixed lineage kinase domain-like protein [K08849; EC 2.7.11.1]
- HSP90B1 (117655386): endoplasmin [K09487]
- 117665048: interleukin-8-like [K10030]
- M6PR (117656288): cation-dependent mannose-6-phosphate receptor isoform X1 [K10089]
- TLR2 (117662113): toll-like receptor 2 [K10159]
- 117671348: toll-like receptor 2 [K10159]
- TLR4 (117656869): toll-like receptor 4 [K10160]
- 117657680: toll-like receptor 5 [K10168]
- TLR5 (117671746): toll-like receptor 5 [K10168]
- 117657200: toll-like receptor 6 [K10169]
- 117658979: toll-like receptor 6 [K10169]
- 132712638: toll-like receptor 6 [K10169]
- FBXO22 (117661022): F-box protein 22 [K10302]
- MYL2 (117672242): myosin regulatory light chain 2, ventricular/cardiac muscle isoform [K10351]
- MYO6 (117674073): unconventional myosin-VI isoform X1 [K10358]
- KIF5B (117655051): kinesin-1 heavy chain [K10396; EC 5.6.1.3]
- KIF5A (117666511): kinesin heavy chain isoform X1 [K10396; EC 5.6.1.3]
- KIF5C (117669992): kinesin heavy chain [K10396; EC 5.6.1.3]
- KLC2 (117660002): kinesin light chain 2 [K10407]
- KLC1 (117666023): kinesin light chain 1 isoform X1 [K10407]
- KLC4 (117671603): kinesin light chain 4 isoform X1 [K10407]
- KLC3 (117677815): kinesin light chain 3 isoform X1 [K10407]
- DYNC1H1 (117665995): cytoplasmic dynein 1 heavy chain 1 [K10413]
- DYNC2H1 (117660883): cytoplasmic dynein 2 heavy chain 1 isoform X1 [K10414]
- DYNC1I1 (117655046): cytoplasmic dynein 1 intermediate chain 1 isoform X1 [K10415]
- DYNC1I2 (117671426): cytoplasmic dynein 1 intermediate chain 2 isoform X1 [K10415]
- 117656091: cytoplasmic dynein 1 light intermediate chain 1 isoform X1 [K10416]
- DYNC1LI2 (117670305): cytoplasmic dynein 1 light intermediate chain 2 [K10416]
- DYNC1LI1 (132710178): cytoplasmic dynein 1 light intermediate chain 1-like isoform X1 [K10416]
- DYNC2LI1 (117671639): cytoplasmic dynein 2 light intermediate chain 1 [K10417]
- DYNLL2 (117667415): dynein light chain 2, cytoplasmic [K10418]
- DYNLL1 (117677907): dynein light chain 1, cytoplasmic [K10418]
- DYNLRB1 (117663674): dynein light chain roadblock-type 1 isoform X1 [K10419]
- DYNLRB2 (117670350): dynein light chain roadblock-type 2 isoform X1 [K10419]
- DYNLT3 (117669405): dynein light chain Tctex-type 3 [K10420]
- DYNLT1 (117672097): dynein light chain Tctex-type 1 [K10420]
- DCTN2 (117666515): dynactin subunit 2 [K10424]
- DCTN3 (117658276): dynactin subunit 3 [K10425]
- DCTN4 (117655149): dynactin subunit 4 isoform X1 [K10426]
- DCTN5 (117667316): dynactin subunit 5 [K10427]
- DCTN6 (117661734): dynactin subunit 6 [K10428]
- MYL5 (117661658): myosin light chain 5 [K12753]
- MYL7 (117677052): myosin regulatory light chain 2, atrial isoform isoform X1 [K12754]
- MYL9 (117663663): myosin regulatory light polypeptide 9 [K12755]
- MYL10 (117667740): myosin regulatory light chain 10 isoform X1 [K12756]
- MYL12B (117672672): myosin regulatory light chain 12B isoform X1 [K12757]
- MYL11 (117666795): myosin regulatory light chain 11 [K12758]
- TAB3 (117669398): TGF-beta-activated kinase 1 and MAP3K7-binding protein 3 isoform X2 [K12793]
- 117666820: apoptosis-associated speck-like protein containing a CARD [K12799]
- 117666879: apoptosis-associated speck-like protein containing a CARD [K12799]
- NLRC4 (117671880): NLR family CARD domain-containing protein 4 [K12805]
- NAIP (117679330): baculoviral IAP repeat-containing protein 1 isoform X1 [K12807]
- ARHGEF26 (117678263): rho guanine nucleotide exchange factor 26 isoform X1 [K13744]
- RILP (117669778): rab-interacting lysosomal protein isoform X1 [K13883]
- BAK1 (117663987): bcl-2 homologous antagonist/killer [K14021]
- PLEKHM2 (117654735): LOW QUALITY PROTEIN: pleckstrin homology domain-containing family M member 2 [K15348]
- BIRC2 (117660822): baculoviral IAP repeat-containing protein 2 isoform X1 [K16060]
- ACTR1B (117676059): beta-centractin [K16575]
- ACTR1A (117678646): alpha-centractin [K16575]
- ACTR10 (117675104): actin-related protein 10 [K16576]
- ANXA2 (117660974): annexin A2 [K17092]
- ACTR2 (117674448): actin-related protein 2 [K17260]
- S100A10 (117676288): protein S100-A10 [K17274]
- ROCK2 (117674233): rho-associated protein kinase 2 isoform X2 [K17388; EC 2.7.11.39]
- EXOC2 (117672429): exocyst complex component 2 [K17637]
- SNX33 (117661008): sorting nexin-33 [K17923]
- SNX9 (117672103): sorting nexin-9 isoform X1 [K17923]
- SNX18 (117679184): sorting nexin-18 [K17923]
- CSE1L (117663576): exportin-2 (importin alpha re-exporter) [K18423]
- CYTH4 (117655504): cytohesin-4 [K18441]
- CYTH1 (117663019): cytohesin-1 isoform X1 [K18441]
- CYTH2 (117666662): cytohesin-2 isoform X1 [K18441]
- CYTH3 (117678103): cytohesin-3 [K18441]
- ACTR3B (117654824): actin-related protein 3B isoform X1 [K18584]
- ACTR3 (117669386): actin-related protein 3 [K18584]
- ELMO2 (117669592): engulfment and cell motility protein 2 [K18985]
- EXOC5 (117675109): exocyst complex component 5 isoform X1 [K19984]
- VPS11 (117670202): vacuolar protein sorting-associated protein 11 homolog [K20179]
- VPS16 (117659526): vacuolar protein sorting-associated protein 16 homolog [K20180]
- VPS18 (117665673): vacuolar protein sorting-associated protein 18 homolog isoform X1 [K20181]
- VPS33A (117672231): vacuolar protein sorting-associated protein 33A [K20182]
- VPS39 (117665638): vam6\/Vps39-like protein [K20183]
- VPS41 (117663437): vacuolar protein sorting-associated protein 41 homolog isoform X1 [K20184]
- GCC2 (117666674): LOW QUALITY PROTEIN: GRIP and coiled-coil domain-containing protein 2 [K20282]
- PIK3CG (117675200): phosphatidylinositol 4,5-bisphosphate 3-kinase catalytic subunit gamma isoform [K21289; EC 2.7.1.153]
- 117656125: FYVE and coiled-coil domain-containing protein 1 isoform X1 [K21954]
- RUFY4 (117668059): RUN and FYVE domain-containing protein 4 [K21954]
- FYCO1 (132710226): FYVE and coiled-coil domain-containing protein 1-like isoform X1 [K21954]
- PLEKHM1 (117664878): pleckstrin homology domain-containing family M member 1 [K23282]
- DNM2 (117677558): dynamin-2 isoform X1 [K23484; EC 3.6.5.5]
- KPNA3 (117671133): importin subunit alpha-4/3 [K23583]
- KPNA4 (117678231): importin subunit alpha-4/3 [K23583]
- WASL (117673624): actin nucleation-promoting factor WASL isoform X1 [K23612]
- ABI1 (117655216): abl interactor 1 [K23649]
- AHNAK (117657668): neuroblast differentiation-associated protein AHNAK [K23934]
- AHNAK2 (117666044): neuroblast differentiation-associated protein AHNAK [K23934]
- ACBD3 (117671768): Golgi resident protein GCP60 [K23935]
- STX10 (117658753): syntaxin-10 isoform X1 [K23937]
- FHOD1 (117670468): FH1/FH2 domain-containing protein 1 isoform X1 [K23938]
- KPNA1 (117661866): importin subunit alpha-5 [K23940]
